Chorismate biosynthesis in Allocatelliglobosispora scoriae

Class: Metabolic intermediate biosynthesis. Proteins placed by automatic annotation (unreviewed entries).

Sub-pathway: chorismate from D-erythrose 4-phosphate and phosphoenolpyruvate
Step 1 of 7: 3-deoxy-7-phosphoheptulonate synthase (EC 2.5.1.54). Genes: F4553_002807 (A0A841BPY6), F4553_002808 (A0A841BQH0)
  D-erythrose 4-phosphate + phosphoenolpyruvate + H2O = 7-phospho-2-dehydro-3-deoxy-D-arabino-heptonate + phosphate [RHEA:14717]
Step 2 of 7: 3-dehydroquinate synthase (EC 4.2.3.4). Genes: aroB (F4553_006567, A0A841C1W2)
  7-phospho-2-dehydro-3-deoxy-D-arabino-heptonate = 3-dehydroquinate + phosphate [RHEA:21968]
Step 3 of 7: 3-dehydroquinate dehydratase (EC 4.2.1.10). Genes: aroQ (F4553_006568, A0A841BYA1)
  3-dehydroquinate = 3-dehydroshikimate + H2O [RHEA:21096]
Step 5 of 7: shikimate kinase (EC 2.7.1.71). Genes: aroK (F4553_006566, A0A841C246)
  shikimate + ATP = 3-phosphoshikimate + ADP + H(+) [RHEA:13121]
Step 6 of 7: 3-phosphoshikimate 1-carboxyvinyltransferase (EC 2.5.1.19). Genes: aroA (F4553_000437, A0A841BIA8), aroA (F4553_005152, A0A841BXW5)
  3-phosphoshikimate + phosphoenolpyruvate = 5-O-(1-carboxyvinyl)-3-phosphoshikimate + phosphate [RHEA:21256]
Step 7 of 7: chorismate synthase (EC 4.2.3.5). Genes: aroC (F4553_006565, A0A841C2Q4)
  5-O-(1-carboxyvinyl)-3-phosphoshikimate = chorismate + phosphate [RHEA:21020]
